Lipoic acid metabolism - Mucilaginibacter sp. cycad4
KEGG pathway muy00785
Organism: Mucilaginibacter sp. cycad4 (Prokaryotes > Bacteria > Bacteroidota > Mucilaginibacter)
The steps and any description are KEGG's general ones. This genome's genes are matched to them by orthology.
Class: Metabolism > Metabolism of cofactors and vitamins

Pyruvate oxidation, pyruvate => acetyl-CoA (module M00307, complete in this genome)
1. Pyruvate + Thiamin diphosphate => 2-(alpha-Hydroxyethyl)thiamine diphosphate. Pyruvate + Thiamin diphosphate <=> 2-(alpha-Hydroxyethyl)thiamine diphosphate + CO2 (R00014, EC 1.2.4.1). Catalysed by pyruvate dehydrogenase E1 component subunit alpha: pdhA (SNE26_25755); pyruvate dehydrogenase E1 component subunit beta: SNE26_25590.
2. 2-(alpha-Hydroxyethyl)thiamine diphosphate + Enzyme N6-(lipoyl)lysine <=> [Dihydrolipoyllysine-residue acetyltransferase] S-acetyldihydrolipoyllysine + Thiamin diphosphate (R03270, EC 1.2.4.1). Catalysed by pyruvate dehydrogenase E1 component subunit alpha: pdhA; pyruvate dehydrogenase E1 component subunit beta: SNE26_25590.
3. [Dihydrolipoyllysine-residue acetyltransferase] S-acetyldihydrolipoyllysine => Acetyl-CoA + Enzyme N6-(dihydrolipoyl)lysine. Acetyl-CoA + Enzyme N6-(dihydrolipoyl)lysine <=> CoA + [Dihydrolipoyllysine-residue acetyltransferase] S-acetyldihydrolipoyllysine (R02569, EC 2.3.1.12). Catalysed by pyruvate dehydrogenase E2 component (dihydrolipoyllysine-residue acetyltransferase): SNE26_25760.
- Alternative to steps 1-3: Pyruvate => Acetyl-CoA. Pyruvate + CoA + NAD+ <=> Acetyl-CoA + CO2 + NADH + H+ (R00209, EC 1.2.1.104). Catalysed by pyruvate dehydrogenase E1 component subunit alpha: pdhA; pyruvate dehydrogenase E1 component subunit beta: SNE26_25590; dihydrolipoyl dehydrogenase: lpdA (SNE26_03320), lpdA (SNE26_27750); pyruvate dehydrogenase E2 component (dihydrolipoyllysine-residue acetyltransferase): SNE26_25760.
4. Enzyme N6-(dihydrolipoyl)lysine <=> Enzyme N6-(lipoyl)lysine. Enzyme N6-(dihydrolipoyl)lysine + NAD+ <=> Enzyme N6-(lipoyl)lysine + NADH + H+ (R07618, EC 1.8.1.4). Catalysed by dihydrolipoyl dehydrogenase: lpdA.

Lipoic acid biosynthesis, plants and bacteria, octanoyl-ACP => dihydrolipoyl-E2/H (module M00881, complete in this genome)
1. Octanoyl-[acp] => [Lipoyl-carrier protein E2]-N6-octanoyl-L-lysine. Octanoyl-[acp] + Lipoyl-carrier protein E2 <=> [Lipoyl-carrier protein E2]-N6-octanoyl-L-lysine + Acyl-carrier protein (R12427, EC 2.3.1.181). Catalysed by lipoyl(octanoyl) transferase: lipB (SNE26_24300), lipB (SNE26_25905).
2. [Lipoyl-carrier protein E2]-N6-octanoyl-L-lysine => Enzyme N6-(dihydrolipoyl)lysine. [Lipoyl-carrier protein E2]-N6-octanoyl-L-lysine + [Fe-S] cluster scaffold protein carrying a [4Fe-4S]2+ cluster + 2 S-Adenosyl-L-methionine + 2 Reduced [2Fe-2S] ferredoxin + 8 H+ <=> Enzyme N6-(dihydrolipoyl)lysine + [Fe-S] cluster scaffold protein + 2 Hydrogen sulfide + 4 Fe2+ + 2 L-Methionine + 2 5'-Deoxyadenosine + 2 Oxidized [2Fe-2S] ferredoxin (R12423, EC 2.8.1.8). Catalysed by lipoyl synthase: lipA (SNE26_26665).
3. From the substrate of step 1: Octanoyl-[acp] => [Glycine cleavage system H]-N6-octanoyl-L-lysine. Octanoyl-[acp] + Glycine cleavage system H <=> [Glycine cleavage system H]-N6-octanoyl-L-lysine + Acyl-carrier protein (R12428, EC 2.3.1.181). Catalysed by lipoyl(octanoyl) transferase: lipB.
4. [Glycine cleavage system H]-N6-octanoyl-L-lysine => Dihydrolipoylprotein. [Glycine cleavage system H]-N6-octanoyl-L-lysine + [Fe-S] cluster scaffold protein carrying a [4Fe-4S]2+ cluster + 2 S-Adenosyl-L-methionine + 2 Reduced [2Fe-2S] ferredoxin + 8 H+ <=> Dihydrolipoylprotein + [Fe-S] cluster scaffold protein + 2 Hydrogen sulfide + 4 Fe2+ + 2 L-Methionine + 2 5'-Deoxyadenosine + 2 Oxidized [2Fe-2S] ferredoxin (R12424, EC 2.8.1.8). Catalysed by lipoyl synthase: lipA.

Glycine cleavage system (module M00621, complete in this genome)
1. Glycine + Lipoylprotein <=> [Protein]-S8-aminomethyldihydrolipoyllysine + CO2 (R03425, EC 1.4.4.2). Catalysed by glycine cleavage system P protein (glycine dehydrogenase): gcvP (SNE26_29145).
2. [Protein]-S8-aminomethyldihydrolipoyllysine + Tetrahydrofolate <=> Dihydrolipoylprotein + 5,10-Methylenetetrahydrofolate + Ammonia (R04125, EC 2.1.2.10). Catalysed by glycine cleavage system T protein (aminomethyltransferase): gcvT (SNE26_26300).
3. Dihydrolipoylprotein <=> Lipoylprotein. Dihydrolipoylprotein + NAD+ <=> Lipoylprotein + NADH + H+ (R03815, EC 1.8.1.4). Catalysed by dihydrolipoyl dehydrogenase: lpdA.
4. From the substrate of step 2: Glycine + Tetrahydrofolate => Ammonia + 5,10-Methylenetetrahydrofolate. Glycine + Tetrahydrofolate + NAD+ <=> 5,10-Methylenetetrahydrofolate + Ammonia + CO2 + NADH + H+ (R01221, EC 1.4.1.27). Catalysed by glycine cleavage system P protein (glycine dehydrogenase): gcvP; dihydrolipoyl dehydrogenase: lpdA; glycine cleavage system T protein (aminomethyltransferase): gcvT; glycine cleavage system H protein: gcvH (SNE26_22645).

Further reactions
- 2-Oxoglutarate + Thiamin diphosphate => 3-Carboxy-1-hydroxypropyl-ThPP. 2-Oxoglutarate + Thiamin diphosphate <=> 3-Carboxy-1-hydroxypropyl-ThPP + CO2 (R00621, EC 1.2.4.2). Catalysed by 2-oxoglutarate dehydrogenase E1 component: SNE26_27600.
- 3-Carboxy-1-hydroxypropyl-ThPP + Enzyme N6-(lipoyl)lysine <=> [Dihydrolipoyllysine-residue succinyltransferase] S-succinyldihydrolipoyllysine + Thiamin diphosphate (R03316, EC 1.2.4.2). Catalysed by 2-oxoglutarate dehydrogenase E1 component: SNE26_27600.
- Links Thiamin diphosphate + 3-Methyl-2-oxobutanoic acid and 2-Methyl-1-hydroxypropyl-ThPP. 3-Methyl-2-oxobutanoic acid + Thiamin diphosphate <=> 2-Methyl-1-hydroxypropyl-ThPP + CO2 (R07599, EC 1.2.4.4). Catalysed by 2-oxoisovalerate dehydrogenase E1 component: SNE26_25620.
- Links 2-Methyl-1-hydroxypropyl-ThPP + Enzyme N6-(lipoyl)lysine and Thiamin diphosphate + [Dihydrolipoyllysine-residue (2-methylpropanoyl)transferase] S-(2-methylpropanoyl)dihydrolipoyllysine. 2-Methyl-1-hydroxypropyl-ThPP + Enzyme N6-(lipoyl)lysine <=> [Dihydrolipoyllysine-residue (2-methylpropanoyl)transferase] S-(2-methylpropanoyl)dihydrolipoyllysine + Thiamin diphosphate (R07600, EC 1.2.4.4). Catalysed by 2-oxoisovalerate dehydrogenase E1 component: SNE26_25620.
- Links Thiamin diphosphate + 4-Methyl-2-oxopentanoate and 3-Methyl-1-hydroxybutyl-ThPP. 4-Methyl-2-oxopentanoate + Thiamin diphosphate <=> 3-Methyl-1-hydroxybutyl-ThPP + CO2 (R07601, EC 1.2.4.4). Catalysed by 2-oxoisovalerate dehydrogenase E1 component: SNE26_25620.
- Links 3-Methyl-1-hydroxybutyl-ThPP + Enzyme N6-(lipoyl)lysine and Thiamin diphosphate + [Dihydrolipoyllysine-residue (2-methylpropanoyl)transferase] S-(3-methylbutanoyl)dihydrolipoyllysine. 3-Methyl-1-hydroxybutyl-ThPP + Enzyme N6-(lipoyl)lysine <=> [Dihydrolipoyllysine-residue (2-methylpropanoyl)transferase] S-(3-methylbutanoyl)dihydrolipoyllysine + Thiamin diphosphate (R07602, EC 1.2.4.4). Catalysed by 2-oxoisovalerate dehydrogenase E1 component: SNE26_25620.
- Links Thiamin diphosphate + (S)-3-Methyl-2-oxopentanoic acid and 2-Methyl-1-hydroxybutyl-ThPP. (S)-3-Methyl-2-oxopentanoic acid + Thiamin diphosphate <=> 2-Methyl-1-hydroxybutyl-ThPP + CO2 (R07603, EC 1.2.4.4). Catalysed by 2-oxoisovalerate dehydrogenase E1 component: SNE26_25620.
- Links 2-Methyl-1-hydroxybutyl-ThPP + Enzyme N6-(lipoyl)lysine and Thiamin diphosphate + [Dihydrolipoyllysine-residue (2-methylpropanoyl)transferase] S-(2-methylbutanoyl)dihydrolipoyllysine. 2-Methyl-1-hydroxybutyl-ThPP + Enzyme N6-(lipoyl)lysine <=> [Dihydrolipoyllysine-residue (2-methylpropanoyl)transferase] S-(2-methylbutanoyl)dihydrolipoyllysine + Thiamin diphosphate (R07604, EC 1.2.4.4). Catalysed by 2-oxoisovalerate dehydrogenase E1 component: SNE26_25620.
- [Dihydrolipoyllysine-residue succinyltransferase] S-glutaryldihydrolipoyllysine => Enzyme N6-(dihydrolipoyl)lysine + Glutaryl-CoA. Glutaryl-CoA + Enzyme N6-(dihydrolipoyl)lysine <=> CoA + [Dihydrolipoyllysine-residue succinyltransferase] S-glutaryldihydrolipoyllysine (R02571, EC 2.3.1.61). Catalysed by 2-oxoglutarate dehydrogenase E2 component (dihydrolipoamide succinyltransferase): SNE26_06300, odhB (SNE26_27605).
- [Dihydrolipoyllysine-residue succinyltransferase] S-succinyldihydrolipoyllysine => Succinyl-CoA + Enzyme N6-(dihydrolipoyl)lysine. Succinyl-CoA + Enzyme N6-(dihydrolipoyl)lysine <=> CoA + [Dihydrolipoyllysine-residue succinyltransferase] S-succinyldihydrolipoyllysine (R02570, EC 2.3.1.61). Catalysed by 2-oxoglutarate dehydrogenase E2 component (dihydrolipoamide succinyltransferase): SNE26_06300, odhB.

Modules complete in this genome
- Glycine cleavage system (M00621)
- Pyruvate oxidation, pyruvate => acetyl-CoA (M00307)
- Lipoic acid biosynthesis, plants and bacteria, octanoyl-ACP => dihydrolipoyl-E2/H (M00881)
